Organism: Helianthus annuus
Source: MapMan bin assignment (PLAZA 5.0)

Genes assigned to this bin (2):
- HanXRQChr02g0058791
- HanXRQChr11g0333531

MapMan bin: Lipid metabolism > lipid degradation > triacylglycerol lipase activities > diacyl-/triacylglycerol lipase activities > lipase (ATGL)
Identifier: 5.7.1.2.4
Parent bin: Lipid metabolism > lipid degradation > triacylglycerol lipase activities > diacyl-/triacylglycerol lipase activities
